Lanosterol biosynthesis in Aspergillus hiratsukae

Class: Terpene metabolism. Proteins placed by automatic annotation (unreviewed entries).

Sub-pathway: lanosterol from farnesyl diphosphate
Step 1 of 3: squalene synthase (EC 2.5.1.21). Genes: CNMCM5793_007032 (A0A8H6P021)
  2 (2E,6E)-farnesyl diphosphate + NADPH + H(+) = squalene + 2 diphosphate + NADP(+) [RHEA:32295]
  2 (2E,6E)-farnesyl diphosphate + NADH + H(+) = squalene + 2 diphosphate + NAD(+) [RHEA:32299]
Step 2 of 3: squalene monooxygenase (EC 1.14.14.17). Genes: CNMCM5793_003598 (A0A8H6PE33)
  squalene + reduced [NADPH--hemoprotein reductase] + O2 = (S)-2,3-epoxysqualene + oxidized [NADPH--hemoprotein reductase] + H2O + H(+) [RHEA:25282]
